A KEGG organism pathway
Organism: Periplaneta americana (American cockroach) (Eukaryotes > Animals > Insects > other Insecta)
The steps and any description are KEGG's general ones. This genome's genes are matched to them by orthology.

[Interactions and regulation (reference wiring, genes placed by orthology)]
- Key: -> activation, -| inhibition, => induced expression, =| repressed expression, --- binding, -+- dissociation, ..> indirect effect, -/- lost interaction, ... state change.
- Pex1 is linked to Pex6 (relation type not given)
- Pex7 is linked to Pex5 (relation type not given)
- Pex5 is linked to Pex14 (relation type not given)
- Pex13 is linked to Pex14 (relation type not given)

[Genes]
- Pex16 (138702869): (RefSeq) peroxisomal membrane protein PEX16 isoform X1 [K13335]
- Pex3 (138698715): (RefSeq) peroxisomal biogenesis factor 3 [K13336]
- Pex19 (138706279): (RefSeq) peroxisomal biogenesis factor 19 [K13337]
- Abcd3 (138714967): (RefSeq) ATP-binding cassette sub-family [K05677; EC 7.6.2.4]
- member: 1 [K05676, K05677; EC 7.6.2.4, 7.6.2.4]
- (ALD),: member 2 [EC:7.6.2.4]
- Pex1 (138696750): (RefSeq) peroxisomal ATPase PEX1 isoform X1 [K13338; EC 3.6.4.-]
- Pex6 (138696433): (RefSeq) peroxisomal ATPase PEX6 [K13339; EC 3.6.4.-]
- Pex7 (138710403): (RefSeq) peroxisomal targeting signal 2 receptor [K13341]
- Pex5 (138714714): (RefSeq) peroxisomal targeting signal 1 receptor isoform X1 [K13342]
- Pex14 (138696526): (RefSeq) peroxisomal membrane protein PEX14 [K13343]
- Pex13 (138695961): (RefSeq) peroxisomal membrane protein PEX13 [K13344]
- Pex12 (138713107): (RefSeq) peroxisome assembly protein 12-A [K13345]
- 138703620: peroxisome biogenesis factor 10-like [K13346; EC 2.3.2.27]
- Pex2 (138716336): (RefSeq) peroxisome biogenesis factor 2 [K06664; EC 2.3.2.27, 2.3.2.36]
- 138693497: peroxisomal membrane protein 2 [K13347]
- 138691299: mpv17-like protein 2 [K13348]
- 138693013: mpv17-like protein [K13348]
- 138700990: mpv17-like protein [K13348]
- Mpv17 (138704516): (RefSeq) protein Mpv17 [K13348]
- 138714978: mpv17-like protein 2 isoform X1 [K13348]
- 138703813: mpv17-like protein isoform X1 [K13349]
- Pex11ab (138700504): (RefSeq) peroxisomal membrane protein 11B [K13352]
- Pex11c (138694798): (RefSeq) peroxisomal membrane protein 11C isoform X1 [K13353]
- PMP34 (138713656): (RefSeq) peroxisomal membrane protein PMP34 isoform X1 [K13354]
- 138700261: 2-hydroxyacyl-CoA lyase 1-like [K12261; EC 4.1.2.63]
- 138700262: 2-hydroxyacyl-CoA lyase 1-like [K12261; EC 4.1.2.63]
- Amacr (138711009): (RefSeq) alpha-methylacyl-CoA racemase [K01796; EC 5.1.99.4]
- 138695717: probable alpha-ketoglutarate-dependent hypophosphite dioxygenase [K00477; EC 1.14.11.18]
- 138695758: phytanoyl-CoA dioxygenase, peroxisomal-like [K00477; EC 1.14.11.18]
- 138695764: phytanoyl-CoA dioxygenase, peroxisomal-like [K00477; EC 1.14.11.18]
- 138714819: phytanoyl-CoA dioxygenase, peroxisomal-like [K00477; EC 1.14.11.18]
- 138714820: phytanoyl-CoA dioxygenase, peroxisomal-like [K00477; EC 1.14.11.18]
- 138714821: phytanoyl-CoA dioxygenase, peroxisomal-like [K00477; EC 1.14.11.18]
- 138714822: phytanoyl-CoA dioxygenase, peroxisomal-like [K00477; EC 1.14.11.18]
- 138715708: phytanoyl-CoA dioxygenase, peroxisomal-like [K00477; EC 1.14.11.18]
- 138714843: peroxisomal acyl-coenzyme
- 138714845: peroxisomal acyl-coenzyme
- ACOX1 (138715282): (RefSeq) acyl-coenzyme
- 138715289: acyl-coenzyme
- 138715292: acyl-coenzyme
- 138715710: uncharacterized protein [K00232; EC 1.3.3.6]
- 138715805: peroxisomal acyl-coenzyme
- Mfe2 (138712236): (RefSeq) peroxisomal multifunctional enzyme type 2 [K12405; EC 1.1.1.-, 4.2.1.107, 4.2.1.119]
- ScpX (138708071): (RefSeq) sterol carrier protein 2 [K08764; EC 2.3.1.176]
- 138706717: delta(3,5)-Delta(2,4)-dienoyl-CoA isomerase, mitochondrial [K12663; EC 5.3.3.21]
- Abcd1 (138707972): (RefSeq) ATP-binding cassette sub-family [K05676; EC 7.6.2.4]
- 138701358: fatty acid CoA ligase Acsl3-like isoform X1 [K01897; EC 6.2.1.3]
- 138701359: fatty acid CoA ligase Acsl3-like isoform X1 [K01897; EC 6.2.1.3]
- 138716340: long-chain-fatty-acid--CoA ligase 5 isoform X1 [K01897; EC 6.2.1.3]
- 138713216: enoyl-CoA delta isomerase 2-like isoform X1 [K13239; EC 5.3.3.8]
- 138699497: acyl-coenzyme [K13355; EC 3.6.1.77]
- 138709996: uncharacterized protein [K00624; EC 2.3.1.7]
- CROT (138709540): (RefSeq) peroxisomal carnitine O-octanoyltransferase [K05940; EC 2.3.1.137]
- 138705113: malonyl-CoA decarboxylase, mitochondrial-like [K01578; EC 4.1.1.9]
- Gnpat (138710331): (RefSeq) dihydroxyacetone phosphate acyltransferase isoform X1 [K00649; EC 2.3.1.42]
- Agps (138701646): (RefSeq) alkylglycerone-phosphate synthase [K00803; EC 2.5.1.26]
- 138701139: putative fatty acyl-CoA reductase CG5065 [K13356; EC 1.2.1.84]
- 138701141: putative fatty acyl-CoA reductase CG5065 isoform X1 [K13356; EC 1.2.1.84]
- 138701142: putative fatty acyl-CoA reductase CG5065 [K13356; EC 1.2.1.84]
- 138701143: putative fatty acyl-CoA reductase CG5065 [K13356; EC 1.2.1.84]
- 138701145: putative fatty acyl-CoA reductase CG5065 [K13356; EC 1.2.1.84]
- 138701976: fatty acyl-CoA reductase wat-like isoform X1 [K13356; EC 1.2.1.84]
- 138706158: fatty acyl-CoA reductase 1-like [K13356; EC 1.2.1.84]
- 138706224: fatty acyl-CoA reductase wat-like [K13356; EC 1.2.1.84]
- 138706225: fatty acyl-CoA reductase wat-like [K13356; EC 1.2.1.84]
- 138706258: fatty acyl-CoA reductase wat-like [K13356; EC 1.2.1.84]
- 138706259: fatty acyl-CoA reductase wat-like [K13356; EC 1.2.1.84]
- 138706260: fatty acyl-CoA reductase wat-like isoform X1 [K13356; EC 1.2.1.84]
- 138706261: fatty acyl-CoA reductase wat-like isoform X1 [K13356; EC 1.2.1.84]
- 138706262: putative fatty acyl-CoA reductase CG5065 [K13356; EC 1.2.1.84]
- 138706263: fatty acyl-CoA reductase wat-like [K13356; EC 1.2.1.84]
- 138706264: fatty acyl-CoA reductase wat-like isoform X1 [K13356; EC 1.2.1.84]
- 138706265: fatty acyl-CoA reductase wat-like [K13356; EC 1.2.1.84]
- 138706777: putative fatty acyl-CoA reductase CG5065 [K13356; EC 1.2.1.84]
- 138709983: putative fatty acyl-CoA reductase CG5065 [K13356; EC 1.2.1.84]
- 138710952: putative fatty acyl-CoA reductase CG5065 isoform X1 [K13356; EC 1.2.1.84]
- 138714611: putative fatty acyl-CoA reductase CG5065 [K13356; EC 1.2.1.84]
- 138714612: putative fatty acyl-CoA reductase CG5065 [K13356; EC 1.2.1.84]
- 138714616: putative fatty acyl-CoA reductase CG8306 [K13356; EC 1.2.1.84]
- 138714617: putative fatty acyl-CoA reductase CG5065 [K13356; EC 1.2.1.84]
- 138714618: fatty acyl-CoA reductase 1-like [K13356; EC 1.2.1.84]
- 138714621: putative fatty acyl-CoA reductase CG5065 [K13356; EC 1.2.1.84]
- 138714622: putative fatty acyl-CoA reductase CG5065 [K13356; EC 1.2.1.84]
- 138715587: putative fatty acyl-CoA reductase CG5065 [K13356; EC 1.2.1.84]
- Mvk (138701082): (RefSeq) mevalonate kinase isoform X1 [K00869; EC 2.7.1.36]
- Pmvk (138708690): (RefSeq) phosphomevalonate kinase isoform X1 [K13273; EC 2.7.4.2]
- Agxt (138701209): (RefSeq) alanine--glyoxylate aminotransferase [K00830; EC 2.6.1.44, 2.6.1.45, 2.6.1.51]
- Daao2 (138701072): (RefSeq) D-aspartate oxidase isoform X1 [K00273; EC 1.4.3.3]
- Daao1 (138713233): (RefSeq) D-aspartate oxidase [K00272; EC 1.4.3.1]
- 138704994: isocitrate dehydrogenase [NADP] cytoplasmic-like [K00031; EC 1.1.1.42]
- Idh (138713601): (RefSeq) isocitrate dehydrogenase [NADP] cytoplasmic [K00031; EC 1.1.1.42]
- Hmgcl (138696933): (RefSeq) hydroxymethylglutaryl-CoA lyase, mitochondrial isoform X1 [K01640; EC 4.1.3.4]
- Hao (138713636): (RefSeq) uncharacterized protein Hao [K11517; EC 1.1.3.15]
- 138698640: catalase-like isoform X1 [K03781; EC 1.11.1.6]
- 138698656: catalase-like isoform X1 [K03781; EC 1.11.1.6]
- 138698668: catalase-like [K03781; EC 1.11.1.6]
- 138704358: catalase-like [K03781; EC 1.11.1.6]
- 138704361: catalase-like [K03781; EC 1.11.1.6]
- 138704459: catalase-like [K03781; EC 1.11.1.6]
- 138704581: catalase-like [K03781; EC 1.11.1.6]
- 138704582: catalase-like [K03781; EC 1.11.1.6]
- 138704583: uncharacterized protein [K03781; EC 1.11.1.6]
- 138704895: catalase-like [K03781; EC 1.11.1.6]
- 138706093: catalase-like [K03781; EC 1.11.1.6]
- 138706226: catalase-like isoform X1 [K03781; EC 1.11.1.6]
- 138710113: catalase-like [K03781; EC 1.11.1.6]
- 138712642: catalase-like [K03781; EC 1.11.1.6]
- Prx5 (138694907): (RefSeq) peroxiredoxin-5, mitochondrial [K11187; EC 1.11.1.24]
- 138703241: superoxide dismutase [Cu-Zn]-like [K04565; EC 1.15.1.1]
- 138703295: superoxide dismutase [Cu-Zn]-like [K04565; EC 1.15.1.1]
- 138709001: superoxide dismutase [Cu-Zn]-like [K04565; EC 1.15.1.1]
- Sod1 (138709248): (RefSeq) superoxide dismutase [Cu-Zn] [K04565; EC 1.15.1.1]
- Sod2 (138716432): (RefSeq) superoxide dismutase [Mn], mitochondrial [K04564; EC 1.15.1.1]
- Prx2 (138708133): (RefSeq) peroxiredoxin 2 [K13279; EC 1.11.1.24]
- 138700323: xanthine dehydrogenase-like [K00106; EC 1.17.1.4, 1.17.3.2]
- 138700325: xanthine dehydrogenase-like isoform X1 [K00106; EC 1.17.1.4, 1.17.3.2]
- 138707855: uncharacterized protein [K00106; EC 1.17.1.4, 1.17.3.2]
- 138707859: uncharacterized protein isoform X1 [K00106; EC 1.17.1.4, 1.17.3.2]
- 138708125: xanthine dehydrogenase-like isoform X1 [K00106; EC 1.17.1.4, 1.17.3.2]
- Dhrs4 (138713696): (RefSeq) dehydrogenase/reductase SDR family member 4 isoform X1 [K11147; EC 1.1.-.-]
- 138704321

This pathway is Peroxisome - Periplaneta americana (American cockroach).
KEGG pathway pame04146
Class: Cellular Processes > Transport and catabolism

Peroxisomes are essential organelles that play a key role in redox signalling and lipid homeostasis. They contribute to many crucial metabolic processes such as fatty acid oxidation, biosynthesis of ether lipids and free radical detoxification. The biogenesis of peroxisomes starts with the early peroxins PEX3, PEX16 and PEX19 and proceeds via several steps. The import of membrane proteins into peroxisomes needs PEX19 for recognition, targeting and insertion via docking at PEX3. Matrix proteins in the cytosol are recognized by peroxisomal targeting signals (PTS) and transported to the docking complex at the peroxisomal membrane. Peroxisomes' deficiencies lead to severe and often fatal inherited peroxisomal disorders (PD). PDs are usually classified in two groups. The first group is disorders of peroxisome biogenesis which include Zellweger syndrome, and the second group is single peroxisomal enzyme deficiencies.
